# Biotin metabolism - Paraburkholderia phytofirmans PsJN
KEGG pathway bpy00780
Organism: Paraburkholderia phytofirmans PsJN (Prokaryotes > Bacteria > Betaproteobacteria > Paraburkholderia)
The steps and any description are KEGG's general ones. This genome's genes are matched to them by orthology.
Class: Metabolism > Metabolism of cofactors and vitamins

Biotin (vitamin H or vitamin B7) is the essential cofactor of biotin-dependent carboxylases, such as pyruvate carboxylase and acetyl-CoA carboxylase. Mammals cannot synthesize biotin, while in bacteria, fungi, and plants it is synthesized from pimelate thioester through different pathways. In E. coli and many organisms, pimelate thioester is derived from malonyl-ACP. The pathway starts with the methylation to malonyl-ACP methyl ester, followed by the fatty acid chain elongation cycle to form pimeloyl-ACP methyl ester, which is then demethylated to form pimeloyl-ACP. Pimeloyl-ACP is converted to biotin through the final four steps in the biotin bicyclic ring assembly, which are conserved among biotin-producing organisms. In B. subtilis, biotin is derived from pimeloyl-ACP formed by oxidative cleavage of long-chain acyl-ACPs. Some bacteria synthesize biotin from pimeloyl-CoA derived from pimelate. Biotin is covalently attached to biotin-dependent carboxylase by biotin protein ligase, also known as holocarboxylase synthase in mammals, to form an active holocarboxylase. After degradation of the biotinylated carboxylase into biocytin, it is further degraded by biotinidase to release free biotin, which is recycled in holocarboxylase synthesis. Biotin is catabolized by beta-oxidation of the valeric acid side chain or oxidation of sulfur in the heterocyclic ring.

[Biotin biosynthesis, pimeloyl-ACP/CoA => biotin (module M00123, complete in this genome)]
1) Pimeloyl-[acyl-carrier protein] => 8-Amino-7-oxononanoate. Pimeloyl-[acyl-carrier protein] + L-Alanine <=> 8-Amino-7-oxononanoate + Acyl-carrier protein + CO2 (R10124, EC 2.3.1.47). Catalysed by 8-amino-7-oxononanoate synthase: Bphyt_0446.
2) New starting compound: Pimeloyl-CoA => 8-Amino-7-oxononanoate. Pimeloyl-CoA + L-Alanine <=> 8-Amino-7-oxononanoate + CoA + CO2 (R03210, EC 2.3.1.47). Catalysed by 8-amino-7-oxononanoate synthase: Bphyt_0446.
3) 8-Amino-7-oxononanoate => 7,8-Diaminononanoate. S-Adenosyl-L-methionine + 8-Amino-7-oxononanoate <=> S-Adenosyl-4-methylthio-2-oxobutanoate + 7,8-Diaminononanoate (R03231, EC 2.6.1.62). Catalysed by adenosylmethionine---8-amino-7-oxononanoate aminotransferase: Bphyt_0447.
4) 7,8-Diaminononanoate => Dethiobiotin. ATP + 7,8-Diaminononanoate + CO2 <=> ADP + Orthophosphate + Dethiobiotin (R03182, EC 6.3.3.3). Catalysed by dethiobiotin synthetase: Bphyt_0445.
5) Dethiobiotin => Biotin. Dethiobiotin + Sulfur donor + 2 S-Adenosyl-L-methionine + 2 e- + 2 H+ <=> Biotin + 2 L-Methionine + 2 5'-Deoxyadenosine (R01078, EC 2.8.1.6). Catalysed by biotin synthase: Bphyt_0444.

[Pimeloyl-ACP biosynthesis, BioC-BioH pathway, malonyl-ACP => pimeloyl-ACP (module M00572, partly present)]
1) Malonyl-[acyl-carrier protein] => Malonyl-[acp] methyl ester. S-Adenosyl-L-methionine + Malonyl-[acyl-carrier protein] <=> S-Adenosyl-L-homocysteine + Malonyl-[acp] methyl ester (R09543, EC 2.1.1.197). Catalysed by malonyl-CoA O-methyltransferase: Bphyt_0542.
2) Malonyl-[acp] methyl ester => 3-Ketoglutaryl-[acp] methyl ester. Malonyl-[acp] methyl ester + Malonyl-[acyl-carrier protein] <=> 3-Ketoglutaryl-[acp] methyl ester + CO2 + Acyl-carrier protein (R10115, EC 2.3.1.179, 2.3.1.41). Catalysed by 3-oxoacyl-[acyl-carrier-protein] synthase I: Bphyt_3050, Bphyt_3054; 3-oxoacyl-[acyl-carrier-protein] synthase II: Bphyt_2908, Bphyt_3051.
3) 3-Ketoglutaryl-[acp] methyl ester => 3-Hydroxyglutaryl-[acp] methyl ester. 3-Ketoglutaryl-[acp] methyl ester + NADPH + H+ <=> 3-Hydroxyglutaryl-[acp] methyl ester + NADP+ (R10116, EC 1.1.1.100). Catalysed by 3-oxoacyl-[acyl-carrier protein] reductase: Bphyt_2910, Bphyt_1303, Bphyt_2144, Bphyt_3052, Bphyt_2165, Bphyt_1675, Bphyt_4455, Bphyt_0979, Bphyt_6446, Bphyt_1094, Bphyt_1428, Bphyt_6213, Bphyt_2392, Bphyt_6655.
4) 3-Hydroxyglutaryl-[acp] methyl ester => Enoylglutaryl-[acp] methyl ester. 3-Hydroxyglutaryl-[acp] methyl ester <=> Enoylglutaryl-[acp] methyl ester + H2O (R10117, EC 4.2.1.59). Catalysed by 3-hydroxyacyl-[acyl-carrier-protein] dehydratase: Bphyt_2444.
5) Enoylglutaryl-[acp] methyl ester => Glutaryl-[acp] methyl ester. Enoylglutaryl-[acp] methyl ester + NADPH + H+ <=> Glutaryl-[acp] methyl ester + NADP+ (R10118, EC 1.3.1.10). Catalysed by enoyl-[acyl-carrier protein] reductase I: Bphyt_2502.
6) Glutaryl-[acp] methyl ester => 3-Ketopimeloyl-[acp] methyl ester. Glutaryl-[acp] methyl ester + Malonyl-[acyl-carrier protein] <=> 3-Ketopimeloyl-[acp] methyl ester + CO2 + Acyl-carrier protein (R10119, EC 2.3.1.179, 2.3.1.41). Catalysed by 3-oxoacyl-[acyl-carrier-protein] synthase I: Bphyt_3050, Bphyt_3054; 3-oxoacyl-[acyl-carrier-protein] synthase II: Bphyt_2908, Bphyt_3051.
7) 3-Ketopimeloyl-[acp] methyl ester => 3-Hydroxypimeloyl-[acp] methyl ester. 3-Ketopimeloyl-[acp] methyl ester + NADPH + H+ <=> 3-Hydroxypimeloyl-[acp] methyl ester + NADP+ (R10120, EC 1.1.1.100). Catalysed by 3-oxoacyl-[acyl-carrier protein] reductase: Bphyt_2910, Bphyt_1303, Bphyt_2144, Bphyt_3052, Bphyt_2165, Bphyt_1675, Bphyt_4455, Bphyt_0979, Bphyt_6446, Bphyt_1094, Bphyt_1428, Bphyt_6213, Bphyt_2392, Bphyt_6655.
8) 3-Hydroxypimeloyl-[acp] methyl ester => Enoylpimeloyl-[acp] methyl ester. 3-Hydroxypimeloyl-[acp] methyl ester <=> Enoylpimeloyl-[acp] methyl ester + H2O (R10121, EC 4.2.1.59). Catalysed by 3-hydroxyacyl-[acyl-carrier-protein] dehydratase: Bphyt_2444.
9) Enoylpimeloyl-[acp] methyl ester => Pimeloyl-[acyl-carrier protein] methyl ester. Enoylpimeloyl-[acp] methyl ester + NADPH + H+ <=> Pimeloyl-[acyl-carrier protein] methyl ester + NADP+ (R10122, EC 1.3.1.10). Catalysed by enoyl-[acyl-carrier protein] reductase I: Bphyt_2502.
10) Pimeloyl-[acyl-carrier protein] methyl ester => Pimeloyl-[acyl-carrier protein]. Reaction R09725. No gene is listed for this step.

[Further reactions]
8-Amino-7-(carboxyamino)nonanoate => Dethiobiotin. 8-Amino-7-(carboxyamino)nonanoate + ATP <=> Dethiobiotin + ADP + Orthophosphate (R12934, EC 6.3.3.3). Catalysed by dethiobiotin synthetase: Bphyt_0445.
Biotin => Biotinyl-5'-AMP. ATP + Biotin <=> Diphosphate + Biotinyl-5'-AMP (R01074, EC 6.3.4.15). Catalysed by BirA family transcriptional regulator, biotin operon repressor / biotin---[acetyl-CoA-carboxylase] ligase: Bphyt_0490.
Biotinyl-5'-AMP => Holo-[carboxylase]. Biotinyl-5'-AMP + Apo-[carboxylase] <=> AMP + Holo-[carboxylase] (R05145, EC 6.3.4.15). Catalysed by BirA family transcriptional regulator, biotin operon repressor / biotin---[acetyl-CoA-carboxylase] ligase: Bphyt_0490.

[Compounds on the reference map, across all species]
L-Lysine; Urea; Biotin; 7,8-Diaminononanoate; Pimeloyl-CoA; 8-Amino-7-oxononanoate; Malonyl-[acyl-carrier protein]; Biotinyl-CoA; Dethiobiotin; Pimelate; Biocytin; Biotinyl-5'-AMP; Holo-[carboxylase]; Malonyl-[acp] methyl ester; Pimeloyl-[acyl-carrier protein]; Pimeloyl-[acyl-carrier protein] methyl ester; 3-Ketoglutaryl-[acp] methyl ester; 3-Hydroxyglutaryl-[acp] methyl ester; Enoylglutaryl-[acp] methyl ester; Glutaryl-[acp] methyl ester; 3-Ketopimeloyl-[acp] methyl ester; 3-Hydroxypimeloyl-[acp] methyl ester; Enoylpimeloyl-[acp] methyl ester; Bisnorbiotin; Tetranorbiotin; Biotin sulfoxide; Biotin sulfone; Long-chain acyl-[acyl-carrier protein]; 8-Amino-7-(carboxyamino)nonanoate

[Modules complete in this genome]
Biotin biosynthesis, pimeloyl-ACP/CoA => biotin (M00123)

[Related pathways]
Fatty acid biosynthesis; Lysine degradation
